A KEGG organism pathway
Organism: Mycolicibacterium phlei (Prokaryotes > Bacteria > Actinomycetota > Mycolicibacterium)
The steps and any description are KEGG's general ones. This genome's genes are matched to them by orthology.
Only part of this genome's gene assignments is listed here.

Reaction sequence 1 (genes listed for only part of it)
1) GTP => 2,5-Diamino-6-(5-phospho-D-ribosylamino)pyrimidin-4(3H)-one. GTP + 4 H2O <=> Formate + 2,5-Diamino-6-(5-phospho-D-ribosylamino)pyrimidin-4(3H)-one + 2 Orthophosphate (R00425, EC 3.5.4.25). Catalysed by 3,4-dihydroxy 2-butanone 4-phosphate synthase / GTP cyclohydrolase II: ribBA (MPHLCCUG_02917).
2) 2,5-Diamino-6-(5-phospho-D-ribosylamino)pyrimidin-4(3H)-one => 5-Amino-6-(5'-phosphoribosylamino)uracil. 2,5-Diamino-6-(5-phospho-D-ribosylamino)pyrimidin-4(3H)-one + H2O <=> 5-Amino-6-(5'-phosphoribosylamino)uracil + Ammonia (R03459, EC 3.5.4.26). Catalysed by diaminohydroxyphosphoribosylaminopyrimidine deaminase / 5-amino-6-(5-phosphoribosylamino)uracil reductase: ribD_1 (MPHLCCUG_02923).
3) 5-Amino-6-(5'-phosphoribosylamino)uracil => 5-Amino-6-(5'-phospho-D-ribitylamino)uracil. 5-Amino-6-(5'-phospho-D-ribitylamino)uracil + NADP+ <=> 5-Amino-6-(5'-phosphoribosylamino)uracil + NADPH + H+ (R03458, EC 1.1.1.193). Catalysed by diaminohydroxyphosphoribosylaminopyrimidine deaminase / 5-amino-6-(5-phosphoribosylamino)uracil reductase: ribD_1.
4) 5-Amino-6-(5'-phospho-D-ribitylamino)uracil => 5-Amino-6-(1-D-ribitylamino)uracil. Reaction R07280.
5) New starting compound: D-Ribulose 5-phosphate => L-3,4-Dihydroxybutan-2-one 4-phosphate. D-Ribulose 5-phosphate <=> L-3,4-Dihydroxybutan-2-one 4-phosphate + Formate (R07281, EC 4.1.99.12). Catalysed by 3,4-dihydroxy 2-butanone 4-phosphate synthase / GTP cyclohydrolase II: ribBA.
6) 5-Amino-6-(1-D-ribitylamino)uracil + L-3,4-Dihydroxybutan-2-one 4-phosphate => 6,7-Dimethyl-8-(D-ribityl)lumazine. 5-Amino-6-(1-D-ribitylamino)uracil + L-3,4-Dihydroxybutan-2-one 4-phosphate <=> 6,7-Dimethyl-8-(D-ribityl)lumazine + 2 H2O + Orthophosphate (R04457, EC 2.5.1.78). Catalysed by 6,7-dimethyl-8-ribityllumazine synthase: ribH (MPHLCCUG_02916).
7) 6,7-Dimethyl-8-(D-ribityl)lumazine => Riboflavin. 2 6,7-Dimethyl-8-(D-ribityl)lumazine <=> Riboflavin + 5-Amino-6-(1-D-ribitylamino)uracil (R00066, EC 2.5.1.9). Catalysed by riboflavin synthase: ribE (MPHLCCUG_02918).
8) Riboflavin => FMN. ATP + Riboflavin <=> ADP + FMN (R00549, EC 2.7.1.26). Catalysed by riboflavin kinase / FMN adenylyltransferase: ribF (MPHLCCUG_03181).
9) FMN => FAD. ATP + FMN <=> Diphosphate + FAD (R00161, EC 2.7.7.2). Catalysed by riboflavin kinase / FMN adenylyltransferase: ribF.

Further reactions
* Reduced FMN => Dimethylbenzimidazole. Reduced FMN + Oxygen <=> Dimethylbenzimidazole + D-Erythrose 4-phosphate + H2O (R09083, EC 1.13.11.79). Catalysed by 5,6-dimethylbenzimidazole synthase: bluB (MPHLCCUG_00478).
* FMN => Reduced FMN. Reduced FMN + NADP+ <=> FMN + NADPH + H+ (R05706, EC 1.5.1.38). Catalysed by FMN reductase: ssuE (MPHLCCUG_00918).

Name of this pathway: Riboflavin metabolism - Mycolicibacterium phlei
KEGG pathway mphl00740
Class: Metabolism > Metabolism of cofactors and vitamins
